Galactose metabolism - Lactococcus protaetiae
KEGG pathway lack00052
Organism: Lactococcus protaetiae (Prokaryotes > Bacteria > Bacilli > Lactococcus)
The steps and any description are KEGG's general ones. This genome's genes are matched to them by orthology.
Class: Metabolism > Carbohydrate metabolism

[Galactose degradation, Leloir pathway, galactose => alpha-D-glucose-1P (module M00632, complete in this genome)]
Step 1: D-Galactose <=> alpha-D-Galactose (R10619, EC 5.1.3.3). Catalysed by aldose 1-epimerase: FLP15_00505, FLP15_07990.
Step 2: alpha-D-Galactose => alpha-D-Galactose 1-phosphate. ATP + alpha-D-Galactose <=> ADP + alpha-D-Galactose 1-phosphate (R01092, EC 2.7.1.6). Catalysed by galactokinase: FLP15_00500.
Step 3: alpha-D-Galactose 1-phosphate + UDP-glucose <=> UDP-alpha-D-galactose + D-Glucose 1-phosphate. UDP-glucose + alpha-D-Galactose 1-phosphate <=> D-Glucose 1-phosphate + UDP-alpha-D-galactose (R00955, EC 2.7.7.12). Catalysed by UDPglucose--hexose-1-phosphate uridylyltransferase: galT (FLP15_00495).
Step 4: UDP-alpha-D-galactose <=> UDP-glucose. UDP-glucose <=> UDP-alpha-D-galactose (R00291, EC 5.1.3.2). Catalysed by UDP-glucose 4-epimerase: galE (FLP15_00490), FLP15_06935.

[Further reactions]
  D-Tagatose 6-phosphate <=> D-Tagatose 1,6-bisphosphate. D-Tagatose 6-phosphate + ATP <=> D-Tagatose 1,6-bisphosphate + ADP (R03236, EC 2.7.1.11). Catalysed by 6-phosphofructokinase 1: pfkA (FLP15_08180).
  D-Tagatose 6-phosphate <=> D-Tagatose 1,6-bisphosphate. CTP + D-Tagatose 6-phosphate <=> CDP + D-Tagatose 1,6-bisphosphate (R03237, EC 2.7.1.11). Catalysed by 6-phosphofructokinase 1: pfkA.
  D-Tagatose 6-phosphate <=> D-Tagatose 1,6-bisphosphate. UTP + D-Tagatose 6-phosphate <=> UDP + D-Tagatose 1,6-bisphosphate (R03238, EC 2.7.1.11). Catalysed by 6-phosphofructokinase 1: pfkA.
  D-Tagatose 6-phosphate <=> D-Tagatose 1,6-bisphosphate. ITP + D-Tagatose 6-phosphate <=> IDP + D-Tagatose 1,6-bisphosphate (R03239, EC 2.7.1.11). Catalysed by 6-phosphofructokinase 1: pfkA.
  alpha-D-Glucose <=> alpha-D-Glucose 6-phosphate. ATP + alpha-D-Glucose <=> ADP + alpha-D-Glucose 6-phosphate (R01786, EC 2.7.1.2). Catalysed by glucokinase: FLP15_00695.
  Sucrose => D-Glucose + D-Fructose. Sucrose + H2O <=> D-Fructose + D-Glucose (R00801, EC 3.2.1.20). Catalysed by alpha-glucosidase: FLP15_11400.
  D-Glucose 1-phosphate <=> UDP-glucose. UTP + D-Glucose 1-phosphate <=> Diphosphate + UDP-glucose (R00289, EC 2.7.7.9). Catalysed by UTP--glucose-1-phosphate uridylyltransferase: galU (FLP15_08155).
  N-Acetyl-D-galactosamine => N-Acetyl-D-galactosamine 6-phosphate. N-Acetyl-D-galactosamine + Protein N(pi)-phospho-L-histidine <=> N-Acetyl-D-galactosamine 6-phosphate + Protein histidine (R08366, EC 2.7.1.-). Catalysed by N-acetylgalactosamine PTS system EIIA component: FLP15_01360.
  D-Galactosamine => D-Galactosamine 6-phosphate. D-Galactosamine + Protein N(pi)-phospho-L-histidine <=> D-Galactosamine 6-phosphate + Protein histidine (R08367, EC 2.7.1.-). Catalysed by N-acetylgalactosamine PTS system EIIA component: FLP15_01360; galactosamine PTS system EIIB component: agaB (FLP15_01375).

[Modules complete in this genome]
  Galactose degradation, Leloir pathway, galactose => alpha-D-glucose-1P (M00632)
  UDP-Gal biosynthesis, Gal => UDP-Gal (M00554)
